D-Amino acid metabolism - Streptococcus anginosus SA1
KEGG pathway sans00470
Organism: Streptococcus anginosus SA1 (Prokaryotes > Bacteria > Bacilli > Streptococcus)
The steps and any description are KEGG's general ones. This genome's genes are matched to them by orthology.
Class: Metabolism > Metabolism of other amino acids

[Reactions]
- L-Alanine <=> D-Alanine (R00401, EC 5.1.1.1). Catalysed by alanine racemase: DK43_02320.
- D-Alanine => D-Alanyl-D-alanine. ATP + 2 D-Alanine <=> ADP + Orthophosphate + D-Alanyl-D-alanine (R01150, EC 6.3.2.4). Catalysed by D-alanine-D-alanine ligase: DK43_03095.
- D-Alanine => O-D-Alanyl-poly(ribitol phosphate). ATP + D-Alanine + Poly(ribitol phosphate) <=> AMP + Diphosphate + O-D-Alanyl-poly(ribitol phosphate) (R02718, EC 6.1.1.13). Catalysed by D-alanine--poly(phosphoribitol) ligase subunit 1: DK43_00370; D-alanine--poly(phosphoribitol) ligase subunit 2: DK43_00380.
- D-Glutamate => UDP-N-acetylmuramoyl-L-alanyl-D-glutamate. ATP + UDP-N-acetylmuramoyl-L-alanine + D-Glutamate <=> ADP + Orthophosphate + UDP-N-acetylmuramoyl-L-alanyl-D-glutamate (R02783, EC 6.3.2.9). Catalysed by UDP-N-acetylmuramoylalanine--D-glutamate ligase: murD (DK43_07990).
- L-Glutamate <=> D-Glutamate (R00260, EC 5.1.1.3). Catalysed by glutamate racemase: DK43_02830.
- meso-2,6-Diaminoheptanedioate => L-Lysine. meso-2,6-Diaminoheptanedioate <=> L-Lysine + CO2 (R00451, EC 4.1.1.20). Catalysed by diaminopimelate decarboxylase: DK43_02820.
